Purine nucleoside salvage in Aquicella siphonis

Class: Purine metabolism. Proteins placed by automatic annotation (unreviewed entries).

Other members. Genes: xapA (AQUSIP_21430, A0A5E4PKT2)
